# RNA processing > organelle machinery > RNA modification > tRNA modification

Organism: Carpinus fangiana
Source: MapMan bin assignment (PLAZA 5.0)

RNA processing > organelle machinery > RNA modification > tRNA modification > GTPase (TrmE) (1):
Cfa027202

Identifier: 16.11.3.1
Parent bin: RNA processing > organelle machinery > RNA modification
Child terms with annotated genes: RNA processing > organelle machinery > RNA modification > tRNA modification > GTPase (TrmE) (1)
